Glycolysis / Gluconeogenesis in unclassified Oscillospiraceae (metagenomic species pangenome msp_0876)
Subsystem of Gut microbiome atlas model msp_0876, a genome-scale metabolic model of unclassified Oscillospiraceae (metagenomic species pangenome msp_0876). It holds 12 reactions.
The model file names no subsystems; reactions are grouped by the subsystem or pathway that their identifiers have in BiGG, VMH, KEGG or MetaCyc, so a group may be only a fragment of its pathway.

1. ATP:oxaloacetate carboxy-lyase (transphosphorylating) (rxn00247), EC 4.1.1.49
   ATP + Oxaloacetate + H+ → ADP + CO2 + Phosphoenolpyruvate  (cytosol)

2. ATP:pyruvate O2-phosphotransferase (rxn00148), EC 2.7.1.40
   ADP + Phosphoenolpyruvate → ATP + Pyruvate  (cytosol)

3. pyruvate:ferredoxin 2-oxidoreductase (CoA-acetylating) (rxn13974), EC 1.2.7.1
   CoA + Pyruvate + 2 Oxidizedferredoxin → CO2 + Acetyl-CoA + 2 H+ + 2 Reducedferredoxin  (cytosol)

4. acetyl-CoA:enzyme N6-(dihydrolipoyl)lysine S-acetyltransferase (rxn01871), EC 2.3.1.12
   Acetyl-CoA + Dihydrolipoamide ⇌ CoA + S-Acetyldihydrolipoamide  (cytosol)

5. alpha-D-Glucose 1-phosphate 1,6-phosphomutase (rxn00704), EC 5.4.2.2, 5.4.2.5
   Glucose-1-phosphate ⇌ D-glucose-6-phosphate  (cytosol)

6. alpha-D-Glucose 6-phosphate ketol-isomerase (rxn01977), EC 5.1.3.15, 5.3.1.9
   D-glucose-6-phosphate ⇌ beta-D-Glucose 6-phosphate  (cytosol)

7. beta-D-Glucose 6-phosphate ketol-isomerase (rxn02380), EC 5.3.1.9
   beta-D-Glucose 6-phosphate ⇌ D-fructose-6-phosphate  (cytosol)

8. D-Glyceraldehyde-3-phosphate ketol-isomerase (rxn00747), EC 5.3.1.1
   Glyceraldehyde3-phosphate ⇌ Glycerone-phosphate  (cytosol)

9. D-Glyceraldehyde-3-phosphate:NAD+ oxidoreductase(phosphorylating) (rxn00781), EC 1.2.1.12, 1.2.1.13, 1.2.1.59
   NAD + Phosphate + Glyceraldehyde3-phosphate ⇌ NADH + 1,3-Bisphospho-D-glycerate  (cytosol)

10. ATP:3-phospho-D-glycerate 1-phosphotransferase (rxn01100), EC 2.7.2.3
   ADP + 1,3-Bisphospho-D-glycerate → ATP + H+ + 3-Phosphoglycerate  (cytosol)

11. 2-Phospho-D-glycerate 2,3-phosphomutase (rxn01106), EC 5.4.2.1, 5.4.2.4
   2-Phospho-D-glycerate ⇌ 3-Phosphoglycerate  (cytosol)

12. ATP:D-glucose 6-phosphotransferase (rxn01169), EC 2.7.1.1, 2.7.1.2
   ATP + beta-D-Glucose → ADP + beta-D-Glucose 6-phosphate  (cytosol)